# Secondary metabolism > terpenoids > carotenoid biosynthesis > xanthophylls > carotenoid hydroxylase activities > carotenoid beta-ring hydroxylase (LUT5)

Organism: Beta vulgaris
Source: MapMan bin assignment (PLAZA 5.0)

Genes assigned to this bin (1):
- EL10Ac4g09433

Identifier: 9.1.6.2.1.2
Parent bin: Secondary metabolism > terpenoids > carotenoid biosynthesis > xanthophylls > carotenoid hydroxylase activities
